9544 (GEMsforTrophicLevels): Biotin metabolism
Organism: Macaca mulatta
14 reactions and 4 genes.

1. HMR_7662, EC 3.5.1.12
   biocytin + H2O → biotin + lysine  (nucleus)
   Genes: BTD

2. HMR_7663, EC 3.5.1.12
   biocytin + H2O → biotin + lysine  (extracellular)
   Genes: BTD

3. HMR_7661, EC 3.5.1.12
   biocytin + H2O → biotin + lysine  (cytosol)
   Genes: BTD

4. HMR_7668, EC 6.3.4.9, 6.3.4.10, 6.3.4.11, 6.3.4.15
   ATP + biotin + H+ → biotinyl-5-AMP + PPi  (cytosol)
   Genes: HLCS

5. HMR_7670, EC 6.3.4.9, 6.3.4.10, 6.3.4.11, 6.3.4.15
   apoC-lys + biotinyl-5-AMP → AMP + apoC-lys_btn + H+  (cytosol)
   Genes: HLCS

6. HMR_7671, EC 3.4.-.-
   apoC-lys_btn + H2O → [apocarboxlase] + biocytin  (cytosol)

7. HMR_7669
   [apocarboxlase] + lysine → apoC-lys + H+ + H2O  (cytosol)

8. HMR_7672, EC 6.3.4.14
   apoC-lys_btn + ATP + HCO3- → ADP + carboxybiotin-carboxyl-carrier + H+ + Pi  (cytosol)
   Genes: ACACA or ACACB

9. HMR_7673, EC 6.4.1.2
   acetyl-CoA + carboxybiotin-carboxyl-carrier → apoC-lys_btn + malonyl-CoA  (cytosol)
   Genes: ACACA or ACACB

10. Apocarboxylase Formation, Mitochondrial
   lysine + [apocarboxlase] → H+ + H2O + apoC-lys  (mitochondria)

11. Holocarboxylase Synthestase (Biotin Protein Ligase), Mitochondrial, EC 3.5.1.12
   apoC-lys + biotinyl-5-AMP → AMP + H+ + apoC-lys_btn  (mitochondria)
   Genes: HLCS

12. Proteolysis of ApoC-Lys-Biotin, Mitochondrial
   H2O + apoC-lys_btn → [apocarboxlase] + biocytin  (mitochondria)

13. Biotinidase (Biotin), Mitochondrial, EC 3.5.1.12
   H2O + biocytin → lysine + biotin  (mitochondria)
   Genes: BTD
   Evidence: PMID 12459313, 15059618

14. Biotin-[Acetyl Coenzyme A-Carboxylase] Ligase, Mitochondrial, EC 6.3.4.15
   ATP + H+ + biotin → PPi + biotinyl-5-AMP  (mitochondria)
   Genes: HLCS
   Evidence: PMID 12459313, 7842009

Genes: BTD, HLCS, ACACA, ACACB